Organism: Salipaludibacillus aurantiacus. Proteins placed by automatic annotation (unreviewed entries).

Sub-pathway: IMP from hypoxanthine
Step 1 of 1: hypoxanthine phosphoribosyltransferase (EC 2.4.2.8). Genes: SAMN05518684_12445 (A0A1H9X420)
  IMP + diphosphate = hypoxanthine + 5-phospho-alpha-D-ribose 1-diphosphate [RHEA:17973]
  GMP + diphosphate = guanine + 5-phospho-alpha-D-ribose 1-diphosphate [RHEA:25424]
Step 1 of 1: hypoxanthine phosphoribosyltransferase (EC 2.4.2.8). Genes: SAMN05518684_10863 (A0A1H9UN89)
  GMP + diphosphate = guanine + 5-phospho-alpha-D-ribose 1-diphosphate [RHEA:25424]
  IMP + diphosphate = hypoxanthine + 5-phospho-alpha-D-ribose 1-diphosphate [RHEA:17973]

Pathway: IMP biosynthesis via salvage pathway (purine metabolism) in Salipaludibacillus aurantiacus.
